oxygenic photosynthesis

Organism: Eutrema salsugineum
Source: EsalsugineumCyc enzyme list, placed on PMN pathways by enzyme name (computationally predicted pathway/genome database)

Steps:
[photosynthesis light reactions]
1. hν [cytosol] + 2 plastoquinone + 4 H+ [out] + 2 H2O [in] => 2 plastoquinol + 4 H+ [in] + dioxygen [in] (EC 1.10.3.9; PSII-RXN)
   enzyme: photosystem II, encoded by THHALV10016643M.G, THHALV10017409M.G, THHALV10003467M.G, THHALV10019042M.G, THHALV10002847M.G, THHALV10019165M.G, THHALV10000289M.G, THHALV10028093M.G, THHALV10014231M.G, THHALV10001821M.G, THHALV10004563M.G, THHALV10009104M.G, THHALV10026172M.G, THHALV10025982M.G, THHALV10006177M.G, THHALV10019004M.G, THHALV10002124M.G, THHALV10011718M.G, THHALV10017096M.G, THHALV10012367M.G, THHALV10011056M.G, THHALV10023930M.G, THHALV10002862M.G, THHALV10019189M.G
2. a plastoquinol + 2 oxidized plastocyanin [in] + 2 H+ [out] => a plastoquinone + 4 H+ [in] + 2 reduced plastocyanin [in] (EC 7.1.1.6; PLASTOQUINOL--PLASTOCYANIN-REDUCTASE-RXN)
   enzyme: plastoquinol-plastocyanin reductase, encoded by THHALV10028941M.G, THHALV10011116M.G, THHALV10022514M.G, THHALV10026888M.G
3. hν [cytosol] + a reduced plastocyanin [in] + an oxidized ferredoxin [iron-sulfur] cluster [out] => an oxidized plastocyanin [in] + a reduced ferredoxin [iron-sulfur] cluster [out] (EC 1.97.1.12; RXN-15479)
   enzyme: photosystem I, encoded by THHALV10008731M.G, THHALV10026195M.G, THHALV10029178M.G, THHALV10026332M.G, THHALV10009090M.G, THHALV10021715M.G, THHALV10011835M.G, THHALV10005005M.G, THHALV10001663M.G, THHALV10002106M.G, THHALV10011033M.G, THHALV10009047M.G, THHALV10022971M.G
4. NADP+ [out] + H+ [out] + 2 reduced ferredoxin [iron-sulfur] cluster [out] <=> 2 oxidized ferredoxin [iron-sulfur] cluster [out] + NADPH [out] (EC 1.18.1.2; 1.18.1.2-RXN)
   enzyme: ferredoxin-NADP+ reductase, encoded by THHALV10028734M.G, THHALV10007988M.G, THHALV10004465M.G, THHALV10007919M.G
[Calvin-Benson-Bassham cycle]
5. glycerone phosphate + D-glyceraldehyde 3-phosphate <=> β-D-fructofuranose 1,6-bisphosphate (EC 4.1.2.13; F16ALDOLASE-RXN)
   enzyme: fructose-bisphosphate aldolase, encoded by THHALV10000915M.G, THHALV10000191M.G, THHALV10013921M.G, THHALV10025379M.G, THHALV10016856M.G, THHALV10010492M.G, THHALV10025556M.G
   follows step 13
6. β-D-fructofuranose 1,6-bisphosphate + H2O => β-D-fructofuranose 6-phosphate + phosphate (EC 3.1.3.11; F16BDEPHOS-RXN; location: periplasm (sensu Gram-negative Bacteria), cytosol)
   enzyme: fructose-1,6-bisphosphatase, encoded by THHALV10021179M.G, THHALV10004325M.G, THHALV10011631M.G, THHALV10010414M.G
7. β-D-fructofuranose 6-phosphate + D-glyceraldehyde 3-phosphate <=> D-erythrose 4-phosphate + D-xylulose 5-phosphate (EC 2.2.1.1; 2TRANSKETO-RXN)
   enzyme: transketolase, encoded by THHALV10005892M.G, THHALV10006511M.G, THHALV10001334M.G
8. D-xylulose 5-phosphate <=> D-ribulose 5-phosphate (EC 5.1.3.1; RIBULP3EPIM-RXN)
   enzyme: ribulose-phosphate 3-epimerase, encoded by THHALV10014361M.G, THHALV10004743M.G, THHALV10023677M.G
   follows step 16
9. D-ribulose 5-phosphate + ATP => H+ + D-ribulose-1,5-bisphosphate + ADP (EC 2.7.1.19; PHOSPHORIBULOKINASE-RXN)
   enzyme: phosphoribulokinase, encoded by THHALV10007801M.G
   follows step 17
10. D-ribulose-1,5-bisphosphate + CO2 + H2O => 2 3-phospho-D-glycerate + 2 H+ (EC 4.1.1.39; RIBULOSE-BISPHOSPHATE-CARBOXYLASE-RXN)
   enzyme: ribulose bisphosphate carboxylase, encoded by THHALV10019199M.G, THHALV10010325M.G, THHALV10027955M.G, THHALV10019202M.G
11. 3-phospho-D-glycerate + ATP <=> 3-phospho-D-glyceroyl phosphate + ADP (EC 2.7.2.3; PHOSGLYPHOS-RXN)
   enzyme: phosphoglycerate kinase, encoded by THHALV10020621M.G, THHALV10018657M.G
12. 3-phospho-D-glyceroyl phosphate + NADPH + H+ => D-glyceraldehyde 3-phosphate + phosphate + NADP+ (EC 1.2.1.13; 1.2.1.13-RXN)
   enzyme: glyceraldehyde-3-phosphate dehydrogenase, encoded by THHALV10018604M.G, THHALV10008131M.G, THHALV10021083M.G, THHALV10007716M.G, THHALV10021788M.G, THHALV10007809M.G, THHALV10004349M.G, THHALV10004217M.G
13. D-glyceraldehyde 3-phosphate <=> glycerone phosphate (EC 5.3.1.1; TRIOSEPISOMERIZATION-RXN)
   enzyme: triose-phosphate isomerase, encoded by THHALV10000249M.G, THHALV10010654M.G
14. D-sedoheptulose 1,7-bisphosphate <=> glycerone phosphate + D-erythrose 4-phosphate (EC 4.1.2.13; SEDOBISALDOL-RXN)
   no enzyme is linked to this step in the database
15. H2O + D-sedoheptulose 1,7-bisphosphate => D-sedoheptulose 7-phosphate + phosphate (EC 3.1.3.37; SEDOHEPTULOSE-BISPHOSPHATASE-RXN)
   enzyme: sedoheptulose bisphosphatase, encoded by THHALV10010434M.G
16. D-sedoheptulose 7-phosphate + D-glyceraldehyde 3-phosphate <=> D-ribose 5-phosphate + D-xylulose 5-phosphate (EC 2.2.1.1; 1TRANSKETO-RXN)
   enzyme: transketolase, encoded by THHALV10005892M.G, THHALV10006511M.G, THHALV10001334M.G
17. D-ribose 5-phosphate <=> D-ribulose 5-phosphate (EC 5.3.1.6; RIB5PISOM-RXN)
   enzyme: ribose-5-phosphate isomerase, encoded by THHALV10000979M.G, THHALV10000998M.G, THHALV10021298M.G, THHALV10004764M.G, THHALV10019520M.G

Genes (85): THHALV10016643M.G, THHALV10017409M.G, THHALV10003467M.G, THHALV10019042M.G, THHALV10002847M.G, THHALV10019165M.G, THHALV10000289M.G, THHALV10028093M.G, THHALV10014231M.G, THHALV10001821M.G, THHALV10004563M.G, THHALV10009104M.G, THHALV10026172M.G, THHALV10025982M.G, THHALV10006177M.G, THHALV10019004M.G, THHALV10002124M.G, THHALV10011718M.G, THHALV10017096M.G, THHALV10012367M.G, THHALV10011056M.G, THHALV10023930M.G, THHALV10002862M.G, THHALV10019189M.G, THHALV10028941M.G, THHALV10011116M.G, THHALV10022514M.G, THHALV10026888M.G, THHALV10008731M.G, THHALV10026195M.G, THHALV10029178M.G, THHALV10026332M.G, THHALV10009090M.G, THHALV10021715M.G, THHALV10011835M.G, THHALV10005005M.G, THHALV10001663M.G, THHALV10002106M.G, THHALV10011033M.G, THHALV10009047M.G, THHALV10022971M.G, THHALV10028734M.G, THHALV10007988M.G, THHALV10004465M.G, THHALV10007919M.G, THHALV10000915M.G, THHALV10000191M.G, THHALV10013921M.G, THHALV10025379M.G, THHALV10016856M.G, THHALV10010492M.G, THHALV10025556M.G, THHALV10021179M.G, THHALV10004325M.G, THHALV10011631M.G, THHALV10010414M.G, THHALV10005892M.G, THHALV10006511M.G, THHALV10001334M.G, THHALV10014361M.G, THHALV10004743M.G, THHALV10023677M.G, THHALV10007801M.G, THHALV10019199M.G, THHALV10010325M.G, THHALV10027955M.G, THHALV10019202M.G, THHALV10020621M.G, THHALV10018657M.G, THHALV10018604M.G, THHALV10008131M.G, THHALV10021083M.G, THHALV10007716M.G, THHALV10021788M.G, THHALV10007809M.G, THHALV10004349M.G, THHALV10004217M.G, THHALV10000249M.G, THHALV10010654M.G, THHALV10010434M.G, THHALV10000979M.G, THHALV10000998M.G, THHALV10021298M.G, THHALV10004764M.G, THHALV10019520M.G

Identifier: PHOTOALL-PWY
Synonyms: C3 photosynthesis
Pathway class: Photosynthesis
Sub-pathways: Calvin-Benson-Bassham cycle; photosynthesis light reactions
Linked pathways: CO2 -> CO2 input
Expected taxonomic range: Glaucocystophyceae; Haptophyceae; Rhizaria; stramenopiles; Cryptophyta; Euglenozoa; Rhodophyta; Cyanobacteriota; Viridiplantae

Summary (from the reference record of this pathway):
Photosynthesis is a process in which energy from sunlight is harvested and used to fix CO2 into carbohydrates. Photosynthesis occurrs in bacteria, algae, phytoplankton and higher plants. During photosynthesis the solar energy is trapped by light-harvesting complexes, and used to split a donor molecule, generating high potential electrons that are channeled to NADP+, forming NADPH, which can be used to reduce CO2.

In oxygenic photosynthesis the donor molecule is water, resulting in the release of molecular dioxygen. Some bacteria perform anoxygenic photosynthesis, in which different donor molecules are used for production of high potential electrons. An example are phototrophic sufur bacteria, which use sulfide, releasing molecular sulfur as a by-product.

Photosynthesis is divided into two general subprocesses: the "light reactions" and the "dark reactions". The light reactions comprise the trapping of sunlight, the production of NADPH and ATP, and the release of molecular dioxygen (see photosynthesis light reactions).

The dark reactions, better known as the Calvin-Benson-Bassham cycle, comprise of the use of NADPH and ATP to fix CO2 and produce carbohydrates.
